MapMan bin: Protein homeostasis > ubiquitin-proteasome system > membrane-associated protein degradation > CDC48-NPL4-UFD1 chaperone complex > component UFD1
Species: Triticum aestivum
Database: MapMan bin assignment (PLAZA 5.0)
Identifier: 19.2.4.1.2
Parent bin: Protein homeostasis > ubiquitin-proteasome system > membrane-associated protein degradation > CDC48-NPL4-UFD1 chaperone complex

Genes assigned to this bin (12):
LOC100415820, LOC123046243, LOC123057779, LOC123057780, LOC123057781, LOC123064754, LOC123064756, LOC123073913, LOC123132470, LOC123136537, LOC123190004, LOC543155
